MapMan bin: Phytohormone action > signalling peptides > CRP (cysteine-rich-peptide) category > RALF/RALFL-peptide activity > receptor CrRLK1L chaperone (LLG)
Species: Elaeis guineensis
Database: MapMan bin assignment (PLAZA 5.0)
Identifier: 11.10.2.4.3
Parent bin: Phytohormone action > signalling peptides > CRP (cysteine-rich-peptide) category > RALF/RALFL-peptide activity

Genes assigned to this bin (4):
p5.00_sc00020_p0215, p5.00_sc00055_p0081, p5.00_sc00198_p0041, p5.00_sc15076_p0001
